One subsystem of Gut microbiome atlas model msp_1277, a genome-scale metabolic model of unclassified Acidaminococcus (metagenomic species pangenome msp_1277): 29 reactions.
The model file names no subsystems; reactions are grouped by the subsystem or pathway that their identifiers have in BiGG, VMH, KEGG or MetaCyc, so a group may be only a fragment of its pathway.

1. L-Serine hydro-lyase (deaminating), EC 4.3.1.17
   L-Serine <=> H2O + Dehydroalanine  (cytosol)

2. L-Cysteine L-homocysteine-lyase (deaminating), EC 4.1.99.1, 4.4.1.1, 4.4.1.8
   H2O + L-Cysteine => NH3 + Pyruvate + H2S  (cytosol)

3. L-Cystine Lysteine-lyase (deaminating), EC 4.4.1.1, 4.4.1.8
   H2O + L-Cystine <=> NH3 + Pyruvate + Thiocysteine  (cytosol)

4. O-Acetyl-L-homoserine acetate-lyase (adding methanethiol), EC 2.5.1.49, 4.2.99.8, 4.2.99.10
   H2S + O-Acetyl-L-homoserine => Acetate + H+ + Homocysteine  (cytosol)

5. O-Acetyl-L-homoserine succinate-lyase (adding cysteine), EC 2.5.1.49, 4.2.99.9
   L-Cysteine + O-Acetyl-L-homoserine <=> Acetate + Cystathionine  (cytosol)

6. S-Adenosyl-L-homocysteine hydrolase, EC 3.3.1.1
   Adenosine + Homocysteine => H2O + S-Adenosyl-homocysteine  (cytosol)

7. S-Adenosyl-L-homocysteine homocysteinylribohydrolase, EC 3.2.2.9
   H2O + S-Adenosyl-homocysteine <=> Adenine + S-Ribosylhomocysteine  (cytosol)

8. Methylthioadenosine methylthioribohydrolase, EC 3.2.2.16, 3.2.2.9
   H2O + 5-Methylthioadenosine <=> Adenine + 5-Methylthio-D-ribose  (cytosol)

9. 5'-Methylthioadenosine:orthophosphate, EC 2.4.2.28
   Phosphate + H+ + 5-Methylthioadenosine <=> Adenine + methylthioribose-1-phosphate  (cytosol)

10. 5-Methylthio-5-deoxy-D-ribose-1-phosphate ketol-isomerase, EC 5.3.1.23
   methylthioribose-1-phosphate <=> methylthioribulose-1-phosphate  (cytosol)

11. S-Methyl-5-thio-D-ribulose-1-phosphate hydro-lyase, EC 4.2.1.109
   methylthioribulose-1-phosphate => H2O + 2,3-diketo5-methylthio-1-phosphopentane  (cytosol)

12. S-Adenosyl-L-methionine:L-homocysteine S-methyltransferase, EC 2.1.1.10
   S-Adenosyl-L-methionine + Homocysteine => S-Adenosyl-homocysteine + L-Methionine + H+  (cytosol)

13. ATP:L-methione S-adenosyltransferase, EC 2.5.1.6
   H2O + ATP + L-Methionine <=> Phosphate + PPi + S-Adenosyl-L-methionine  (cytosol)

14. S-Adenosyl-L-methionine carboxy-lyase, EC 4.1.1.50
   S-Adenosyl-L-methionine + H+ => CO2 + S-Adenosylmethioninamine  (cytosol)

15. S-Adenosylmethioninamine:putrescine 3-aminopropyltransferase, EC 2.5.1.16
   Putrescine + S-Adenosylmethioninamine => H+ + 5-Methylthioadenosine + Spermidine  (cytosol)

16. S-Adenosylmethioninamine:putrescine 3-aminopropyltransferase, EC 2.5.1.16, 2.5.1.22
   Spermidine + S-Adenosylmethioninamine => H+ + 5-Methylthioadenosine + Spermine  (cytosol)

17. L-Methionine methanethiol-lyase (deaminating), EC 4.4.1.11
   H2O + L-Methionine <=> NH3 + 2-Oxobutyrate + MTTL  (cytosol)

18. 2-keto-4-methylthiobutyrate transamination, EC 2.6.1.5, 2.6.1.57
   L-Glutamate + 4-methylthio 2-oxobutyrate <=> 2-Oxoglutarate + L-Methionine  (cytosol)

19. L-Cysteine:2-oxoglutarate aminotransferase, EC 2.6.1.3, 2.6.1.1
   2-Oxoglutarate + L-Cysteine <=> L-Glutamate + Mercaptopyruvate  (cytosol)

20. L-Cysteate:2-oxoglutarate aminotransferase, EC 2.6.1.1
   2-Oxoglutarate + L-Cysteate <=> L-Glutamate + 3-Sulfopyruvate  (cytosol)

21. 3-Sulfino-L-alanine:2-oxoglutarate aminotransferase, EC 2.6.1.1
   L-Glutamate + 3-Sulfinopyruvate => 2-Oxoglutarate + 3-Sulfinoalanine  (cytosol)

22. 3-Mercaptolactate:NAD+ oxidoreductase, EC 1.1.1.27
   NADH + H+ + Mercaptopyruvate => NAD + 3-Mercaptolactate  (cytosol)

23. 5-Methyltetrahydrofolate:L-homocysteine S-methyltransferase, EC 2.1.1.13, 2.1.1.14
   5-Methyltetrahydrofolate + Homocysteine => L-Methionine + Tetrahydrofolate  (cytosol)

24. 5-Methyltetrahydropteroyltri-L-glutamate:L-homocysteine, EC 2.1.1.14
   5-Methyltetrahydropteroyltri-L-glutamate + Homocysteine => L-Methionine + Tetrahydropteroyltri-L-glutamate  (cytosol)

25. O-Succinyl-L-homoserine succinate-lyase (adding cysteine), EC 2.5.1.48, 4.2.99.9, 2.5.1.-
   H2S + O-Succinyl-L-homoserine => Succinate + H+ + Homocysteine  (cytosol)

26. Acetyl-CoA:L-homoserine O-acetyltransferase, EC 2.3.1.31
   Acetyl-CoA + L-Homoserine => CoA + O-Acetyl-L-homoserine  (cytosol)

27. O-Acetyl-L-homoserine acetate-lyase (adding methanethiol), EC 2.5.1.49
   H2S2O3 + O-Acetyl-L-homoserine + trdrd => Acetate + Sulfite + Homocysteine + trdox  (cytosol)

28. Succinyl-CoA:L-homoserine O-succinyltransferase, EC 2.3.1.46
   Succinyl-CoA + L-Homoserine => CoA + O-Succinyl-L-homoserine  (cytosol)

29. O-Succinyl-L-homoserine succinate-lyase (adding cysteine), EC 2.5.1.48, 4.2.99.9
   H2O + O-Succinyl-L-homoserine => NH3 + Succinate + H+ + 2-Oxobutyrate  (cytosol)

Subsystem: Cysteine and methionine metabolism